MapMan bin: Coenzyme metabolism > chlorophyll metabolism
Species: Aegilops tauschii
Database: MapMan bin assignment (PLAZA 5.0)
Identifier: 7.13
Parent bin: Coenzyme metabolism
Child terms with annotated genes: Coenzyme metabolism > chlorophyll metabolism > chlorophyll biosynthesis (18); Coenzyme metabolism > chlorophyll metabolism > chlorophyll catabolism (10); Coenzyme metabolism > chlorophyll metabolism > chlorophyll homeostasis (1)

Coenzyme metabolism > chlorophyll metabolism > chlorophyll biosynthesis (18):
AET4Gv20559400 AET4Gv20457200 AET2Gv20267200 AET3Gv21187100 AET5Gv20488600 AET1Gv20557800 AET6Gv20761300 AET3Gv20430100 AET7Gv21176900 AET3Gv20412600 AET4Gv20171400 AET5Gv21081500 AET1Gv20441900 AET7Gv20282200 AET2Gv21233900 AET6Gv20976700 AET2Gv21158500 AET7Gv20163700

Coenzyme metabolism > chlorophyll metabolism > chlorophyll catabolism (10):
AET1Gv20588400, AET1Gv20634700, AET3Gv20225200, AET4Gv20743700, AET5Gv20735900, AET5Gv20826800, AET6Gv20015000, AET6Gv20375300, AET7Gv20861100, AET7Gv21236000

Coenzyme metabolism > chlorophyll metabolism > chlorophyll homeostasis (1):
- AET4Gv20857800
